L-lysine degradation via saccharopine pathway in Anas zonorhyncha

Class: Amino-acid degradation. Proteins placed by automatic annotation (unreviewed entries).

Sub-pathway: glutaryl-CoA from L-lysine
Step 1 of 6: saccharopine dehydrogenase (NADP(+), L-lysine-forming) (EC 1.5.1.8); saccharopine dehydrogenase (NAD(+), L-glutamate-forming) (EC 1.5.1.9). Genes: ENSAZOG00000002730.1 (A0A8B9U8B7)
  L-saccharopine + NADP(+) + H2O = L-lysine + 2-oxoglutarate + NADPH + H(+) [RHEA:19373]
  L-saccharopine + NAD(+) + H2O = (S)-2-amino-6-oxohexanoate + L-glutamate + NADH + H(+) [RHEA:24520]
Step 1 of 6: saccharopine dehydrogenase (NAD(+), L-glutamate-forming) (EC 1.5.1.9); saccharopine dehydrogenase (NADP(+), L-lysine-forming) (EC 1.5.1.8). Genes: ENSAZOG00000002730.1 (A0A8B9ZNZ1)
  L-saccharopine + NAD(+) + H2O = (S)-2-amino-6-oxohexanoate + L-glutamate + NADH + H(+) [RHEA:24520]
  L-saccharopine + NADP(+) + H2O = L-lysine + 2-oxoglutarate + NADPH + H(+) [RHEA:19373]

Not placed at a step:
Other members. Genes: ENSAZOG00000002494.1 (A0A8B9U776), ENSAZOG00000002730.1 (A0A8B9U7T9)
